A KEGG organism pathway
Organism: Ochotona curzoniae (black-lipped pika) (Eukaryotes > Animals > Mammals > Lagomorpha)
Derived from the reference map by orthology, which does not show that the pathway is active here.

[Reaction sequence 1]
Step 1: L-Lysine => N6-(L-1,3-Dicarboxypropyl)-L-lysine. N6-(L-1,3-Dicarboxypropyl)-L-lysine + NADP+ + H2O <=> L-Lysine + 2-Oxoglutarate + NADPH + H+ (R00716, EC 1.5.1.8). Catalysed by alpha-aminoadipic semialdehyde synthase: AASS (121170813).
Step 2: N6-(L-1,3-Dicarboxypropyl)-L-lysine <=> L-2-Aminoadipate 6-semialdehyde. N6-(L-1,3-Dicarboxypropyl)-L-lysine + NAD+ + H2O <=> L-Glutamate + L-2-Aminoadipate 6-semialdehyde + NADH + H+ (R02313, EC 1.5.1.9). Catalysed by alpha-aminoadipic semialdehyde synthase: AASS.
Step 3: L-2-Aminoadipate 6-semialdehyde => L-2-Aminoadipate. L-2-Aminoadipate 6-semialdehyde + NAD+ + H2O <=> L-2-Aminoadipate + NADH + H+ (R03102, EC 1.2.1.31). Catalysed by aldehyde dehydrogenase family 7 member A1: ALDH7A1 (121148908), 121167526. Alternatively: L-2-Aminoadipate 6-semialdehyde + NADP+ + H2O <=> L-2-Aminoadipate + NADPH + H+ (R03103, EC 1.2.1.31). Catalysed by aldehyde dehydrogenase family 7 member A1: ALDH7A1, 121167526.
Step 4: L-2-Aminoadipate <=> 2-Oxoadipate. L-2-Aminoadipate + 2-Oxoglutarate <=> 2-Oxoadipate + L-Glutamate (R01939, EC 2.6.1.39). Catalysed by kynurenine/2-aminoadipate aminotransferase: AADAT (121146524), 121146566.
Step 5: 2-Oxoadipate + Enzyme N6-(lipoyl)lysine => [Dihydrolipoyllysine-residue succinyltransferase] S-glutaryldihydrolipoyllysine. 2-Oxoadipate + Enzyme N6-(lipoyl)lysine <=> [Dihydrolipoyllysine-residue succinyltransferase] S-glutaryldihydrolipoyllysine + CO2 (R01940, EC 1.2.4.-). Catalysed by 2-oxoadipate dehydrogenase E1 component: DHTKD1 (121148112). Alternatively: 2-Oxoadipate + Thiamin diphosphate <=> 4-Carboxy-1-hydroxybutyryl-ThPP + CO2 (R13166, EC 1.2.4.-). Catalysed by 2-oxoadipate dehydrogenase E1 component: DHTKD1. Then: 4-Carboxy-1-hydroxybutyryl-ThPP + Enzyme N6-(lipoyl)lysine <=> [Dihydrolipoyllysine-residue succinyltransferase] S-glutaryldihydrolipoyllysine + Thiamin diphosphate (R13167, EC 1.2.4.-). Catalysed by 2-oxoadipate dehydrogenase E1 component: DHTKD1.
Step 6: [Dihydrolipoyllysine-residue succinyltransferase] S-glutaryldihydrolipoyllysine => Glutaryl-CoA. Glutaryl-CoA + Enzyme N6-(dihydrolipoyl)lysine <=> CoA + [Dihydrolipoyllysine-residue succinyltransferase] S-glutaryldihydrolipoyllysine (R02571, EC 2.3.1.61). Catalysed by 2-oxoglutarate dehydrogenase E2 component (dihydrolipoamide succinyltransferase): DLST (121152965).
* Alternative to steps 5-6: 2-Oxoadipate => Glutaryl-CoA. 2-Oxoadipate + CoA + NAD+ <=> Glutaryl-CoA + CO2 + NADH + H+ (R01933, EC 1.2.1.-). Catalysed by dihydrolipoyl dehydrogenase: DLD (121170781); 2-oxoglutarate dehydrogenase E2 component (dihydrolipoamide succinyltransferase): DLST; 2-oxoadipate dehydrogenase E1 component: DHTKD1.
Step 7: New starting compound: Enzyme N6-(dihydrolipoyl)lysine => Enzyme N6-(lipoyl)lysine. Enzyme N6-(dihydrolipoyl)lysine + NAD+ <=> Enzyme N6-(lipoyl)lysine + NADH + H+ (R07618, EC 1.8.1.4). Catalysed by dihydrolipoyl dehydrogenase: DLD.
Step 8: From the product of step 6: Glutaryl-CoA => Crotonoyl-CoA. Glutaryl-CoA + Electron-transferring flavoprotein <=> Crotonoyl-CoA + Reduced electron-transferring flavoprotein + CO2 (R02488, EC 1.3.8.6). Catalysed by glutaryl-CoA dehydrogenase: GCDH (121163327).
Step 9: Crotonoyl-CoA => (S)-3-Hydroxybutanoyl-CoA. (S)-3-Hydroxybutanoyl-CoA <=> Crotonoyl-CoA + H2O (R03026, EC 4.2.1.17). Catalysed by enoyl-CoA hydratase: ECHS1 (121164038); enoyl-CoA hydratase / 3-hydroxyacyl-CoA dehydrogenase / 3,2-trans-enoyl-CoA isomerase: EHHADH (121171334); enoyl-CoA hydratase / long-chain 3-hydroxyacyl-CoA dehydrogenase: HADHA (121164735).
Step 10: (S)-3-Hydroxybutanoyl-CoA <=> Acetoacetyl-CoA. (S)-3-Hydroxybutanoyl-CoA + NAD+ <=> Acetoacetyl-CoA + NADH + H+ (R01975, EC 1.1.1.35). Catalysed by 3-hydroxyacyl-CoA dehydrogenase: HADH (121147086); enoyl-CoA hydratase / 3-hydroxyacyl-CoA dehydrogenase / 3,2-trans-enoyl-CoA isomerase: EHHADH.

[Further reactions]
* Acetoacetyl-CoA => Acetyl-CoA. 2 Acetyl-CoA <=> CoA + Acetoacetyl-CoA (R00238, EC 2.3.1.9). Catalysed by acetyl-CoA C-acetyltransferase: ACAT2 (121146006), ACAT1 (121154087).
* L-Pipecolate => (S)-2,3,4,5-Tetrahydropyridine-2-carboxylate. L-Pipecolate + Oxygen <=> (S)-2,3,4,5-Tetrahydropyridine-2-carboxylate + Hydrogen peroxide (R02204, EC 1.5.3.7). Catalysed by sarcosine oxidase / L-pipecolate oxidase: PIPOX (121169961).
* Protein lysine => Procollagen 5-hydroxy-L-lysine. Protein lysine + 2-Oxoglutarate + Oxygen <=> Procollagen 5-hydroxy-L-lysine + Succinate + CO2 (R03376, EC 1.14.11.4). Catalysed by procollagen-lysine,2-oxoglutarate 5-dioxygenase 1: PLOD1 (121161506); procollagen-lysine,2-oxoglutarate 5-dioxygenase 2: PLOD2 (121152704); lysyl hydroxylase/galactosyltransferase/glucosyltransferase: PLOD3 (121151464).
* Procollagen 5-hydroxy-L-lysine => 5-(D-Galactosyloxy)-L-lysine-procollagen. UDP-alpha-D-galactose + Procollagen 5-hydroxy-L-lysine <=> UDP + 5-(D-Galactosyloxy)-L-lysine-procollagen (R03380, EC 2.4.1.50). Catalysed by collagen beta-1,O-galactosyltransferase: COLGALT2 (121159798), COLGALT1 (121163304), 121166657; lysyl hydroxylase/galactosyltransferase/glucosyltransferase: PLOD3.
* L-Hydroxylysine => 5-Phosphooxy-L-lysine. GTP + L-Hydroxylysine <=> GDP + 5-Phosphooxy-L-lysine (R03378, EC 2.7.1.81). Catalysed by hydroxylysine kinase: HYKK (121149089).
* 5-Phosphooxy-L-lysine => L-2-Aminoadipate 6-semialdehyde. 5-Phosphooxy-L-lysine + H2O <=> L-2-Aminoadipate 6-semialdehyde + Ammonia + Orthophosphate (R10270, EC 4.2.3.134). Catalysed by 5-phosphonooxy-L-lysine phospho-lyase: PHYKPL (121151532).
* Protein lysine => Protein N6-methyl-L-lysine. Protein lysine + S-Adenosyl-L-methionine <=> Protein N6-methyl-L-lysine + S-Adenosyl-L-homocysteine (R03875, EC 2.1.1.354, 2.1.1.355, 2.1.1.356, 2.1.1.357, 2.1.1.359, 2.1.1.360, 2.1.1.361, 2.1.1.364, 2.1.1.367, 2.1.1.370, 2.1.1.371, 2.1.1.60). Catalysed by [histone H3]-lysine9 N-methyltransferase (ecotropic virus integration site 1 protein): MECOM (121160521); [histone H3]-lysine4 N-trimethyltransferase ASH1L: ASH1L (121168712); [histone H3]-lysine4 N-trimethyltransferase MLL1: KMT2A (121154144); [histone H3]-lysine4 N-trimethyltransferase MLL3: KMT2C (121170891); [histone H3]-lysine4 N-trimethyltransferase MLL5: KMT2E (121150386), 121166951; [histone H3]-lysine9 N-trimethyltransferase SUV39H: SUV39H2 (121148071), 121166747, SUV39H1 (121171218); [histone H3]-lysine9 N-trimethyltransferase EHMT: EHMT2 (121161781), EHMT1 (121172443); [histone H3]-lysine4 N-trimethyltransferase SETD1: SETD1A (121151525), SETD1B (121160897); [histone H3]-lysine36 N-trimethyltransferase: SETD2 (121165658); [histone H3]-lysine36 N-dimethyltransferase NSD2: NSD2 (121146831); [histone H3]-lysine4 N-dimethyltransferase / [histone H3]-lysine27 N-dimethyltransferase: NSD3 (121149691); [histone H3]-lysine4/36 N-trimethyltransferase SMYD: SMYD3 (121148133), SMYD2 (121160037), SMYD1 (121165374); [histone H3]-lysine79 N-trimethyltransferase: DOT1L (121163191); [histone H4]-lysine20 N-methyltransferase SETD8: KMT5A (121160921); [histone H3]-lysine27 N-trimethyltransferase EZH2: 121166786, EZH2 (121170814); [histone H3]-lysine4 N-methyltransferase: SETD7 (121147435); [histone H3]-lysine9 N-trimethyltransferase PRDM2: PRDM2 (121161512); [histone H3]-lysine36 N-dimethyltransferase SETMAR: 121165878; [histone H3]-lysine4 N-trimethyltransferase MLL4: KMT2B (121153709); [histone H3]-lysine36 N-dimethyltransferase NSD1: NSD1 (121172260); calmodulin-lysine N-methyltransferase: CAMKMT (121164855); [histone H4]-lysine20 N-methyltransferase PRDM6: PRDM6 (121153665); [histone H3]-lysine9 N-methyltransferase: PRDM16 (121161280).
* Protein N6-methyl-L-lysine => Protein N6,N6-dimethyl-L-lysine. S-Adenosyl-L-methionine + Protein N6-methyl-L-lysine <=> S-Adenosyl-L-homocysteine + Protein N6,N6-dimethyl-L-lysine (R04866, EC 2.1.1.354, 2.1.1.355, 2.1.1.356, 2.1.1.357, 2.1.1.359, 2.1.1.360, 2.1.1.362, 2.1.1.370, 2.1.1.371, 2.1.1.60). Catalysed by [histone H3]-lysine4 N-trimethyltransferase ASH1L: ASH1L; [histone H3]-lysine4 N-trimethyltransferase MLL1: KMT2A; [histone H3]-lysine4 N-trimethyltransferase MLL3: KMT2C; [histone H3]-lysine4 N-trimethyltransferase MLL5: KMT2E, 121166951; [histone H3]-lysine9 N-trimethyltransferase SUV39H: SUV39H2, 121166747, SUV39H1; [histone H3]-lysine9 N-trimethyltransferase EHMT: EHMT2, EHMT1; [histone H3]-lysine4 N-trimethyltransferase SETD1: SETD1A, SETD1B; [histone H3]-lysine36 N-trimethyltransferase: SETD2; [histone H3]-lysine36 N-dimethyltransferase NSD2: NSD2; [histone H3]-lysine4 N-dimethyltransferase / [histone H3]-lysine27 N-dimethyltransferase: NSD3; [histone H3]-lysine4/36 N-trimethyltransferase SMYD: SMYD3, SMYD2, SMYD1; [histone H3]-lysine79 N-trimethyltransferase: DOT1L; [histone H4]-N-methyl-L-lysine20 N-methyltransferase: KMT5B (121150299), KMT5C (121154936); [histone H3]-lysine27 N-trimethyltransferase EZH2: 121166786, EZH2; [histone H3]-lysine9 N-trimethyltransferase PRDM2: PRDM2; [histone H3]-lysine36 N-dimethyltransferase SETMAR: 121165878; [histone H3]-lysine4 N-trimethyltransferase MLL4: KMT2B; [histone H3]-lysine36 N-dimethyltransferase NSD1: NSD1; calmodulin-lysine N-methyltransferase: CAMKMT.
* Protein N6,N6-dimethyl-L-lysine => Protein N6,N6,N6-trimethyl-L-lysine. S-Adenosyl-L-methionine + Protein N6,N6-dimethyl-L-lysine <=> S-Adenosyl-L-homocysteine + Protein N6,N6,N6-trimethyl-L-lysine (R04867, EC 2.1.1.354, 2.1.1.355, 2.1.1.356, 2.1.1.359, 2.1.1.360, 2.1.1.366, 2.1.1.60). Catalysed by [histone H3]-lysine4 N-trimethyltransferase ASH1L: ASH1L; [histone H3]-lysine4 N-trimethyltransferase MLL1: KMT2A; [histone H3]-lysine4 N-trimethyltransferase MLL3: KMT2C; [histone H3]-lysine4 N-trimethyltransferase MLL5: KMT2E, 121166951; [histone H3]-lysine9 N-trimethyltransferase SUV39H: SUV39H2, 121166747, SUV39H1; [histone H3]-lysine9 N-trimethyltransferase EHMT: EHMT2, EHMT1; [histone H3]-N6,N6-dimethyl-lysine9 N-methyltransferase: SETDB1 (121168860); [histone H3]-lysine4 N-trimethyltransferase SETD1: SETD1A, SETD1B; [histone H3]-lysine36 N-trimethyltransferase: SETD2; [histone H3]-lysine36 N-dimethyltransferase NSD2: NSD2; [histone H3]-lysine4 N-dimethyltransferase / [histone H3]-lysine27 N-dimethyltransferase: NSD3; [histone H3]-lysine4/36 N-trimethyltransferase SMYD: SMYD3, SMYD2, SMYD1; [histone H3]-lysine79 N-trimethyltransferase: DOT1L; [histone H3]-lysine27 N-trimethyltransferase EZH2: 121166786, EZH2; [histone H3]-lysine9 N-trimethyltransferase PRDM2: PRDM2; [histone H3]-lysine4 N-trimethyltransferase MLL4: KMT2B; [histone H3]-lysine36 N-dimethyltransferase NSD1: NSD1; calmodulin-lysine N-methyltransferase: CAMKMT.
* N6,N6,N6-Trimethyl-L-lysine => (3S)-3-Hydroxy-N6,N6,N6-trimethyl-L-lysine. N6,N6,N6-Trimethyl-L-lysine + 2-Oxoglutarate + Oxygen <=> (3S)-3-Hydroxy-N6,N6,N6-trimethyl-L-lysine + Succinate + CO2 (R03451, EC 1.14.11.8). Catalysed by trimethyllysine dioxygenase: TMLHE (121152542).
* 4-Trimethylammoniobutanal => 4-Trimethylammoniobutanoate. 4-Trimethylammoniobutanal + NAD+ + H2O <=> 4-Trimethylammoniobutanoate + NADH + H+ (R03283, EC 1.2.1.3, 1.2.1.47). Catalysed by aldehyde dehydrogenase (NAD+): ALDH1B1 (121144897), ALDH16A1 (121154866), ALDH2 (121160869), ALDH3A2 (121170022); aldehyde dehydrogenase family 9 member A1: ALDH9A1 (121171509); aldehyde dehydrogenase family 7 member A1: ALDH7A1, 121167526.

This pathway is Lysine degradation - Ochotona curzoniae (black-lipped pika).
KEGG pathway ocz00310
Class: Metabolism > Amino acid metabolism

[Modules complete in this genome]
* Lysine degradation, lysine => saccharopine => acetoacetyl-CoA (M00032)
